A KEGG organism pathway
Organism: Yersinia intermedia (Prokaryotes > Bacteria > Enterobacteria > Yersinia)
The steps and any description are KEGG's general ones. This genome's genes are matched to them by orthology.

Reaction sequence 1
(1) Nitrate => Nitrite. Nitrite + Acceptor + H2O <=> Nitrate + Reduced acceptor (R00798, EC 1.7.99.-). Catalysed by nitrate reductase / nitrite oxidoreductase, alpha subunit: CH53_3684; nitrate reductase / nitrite oxidoreductase, beta subunit: narH (CH53_3685); nitrate reductase gamma subunit: narI (CH53_3687); nitrate reductase (cytochrome): napA (CH53_557); nitrate reductase (cytochrome), electron transfer subunit: CH53_556. Alternatively: Nitrate + Hydroquinone <=> Nitrite + Quinone + H2O (R09497, EC 1.7.5.1). Catalysed by nitrate reductase / nitrite oxidoreductase, alpha subunit: CH53_3684; nitrate reductase / nitrite oxidoreductase, beta subunit: narH; nitrate reductase gamma subunit: narI. Alternatively: 2 Ferrocytochrome + Nitrate <=> 2 Ferricytochrome + Nitrite + H2O (R03071, EC 1.9.6.1). Catalysed by nitrate reductase (cytochrome): napA.
(2) Nitrite => Ammonia. Ammonia + 3 NAD+ + 2 H2O <=> Nitrite + 3 NADH + 3 H+ (R00787, EC 1.7.1.15). Catalysed by nitrite reductase (NADH) large subunit: nirB (CH53_1533); nitrite reductase (NADH) small subunit: nirD (CH53_1534).

Further reactions
* Carbamoyl phosphate => Carbamate. ATP + Carbamate <=> ADP + Carbamoyl phosphate (R01395, EC 2.7.2.2). Catalysed by carbamate kinase: arcC (CH53_57).
* Ammonia => L-Glutamine. ATP + L-Glutamate + Ammonia <=> ADP + Orthophosphate + L-Glutamine (R00253, EC 6.3.1.2). Catalysed by glutamine synthetase: glnA (CH53_1809).
* L-Glutamate <=> Ammonia. L-Glutamate + NADP+ + H2O <=> 2-Oxoglutarate + Ammonia + NADPH + H+ (R00248, EC 1.4.1.13, 1.4.1.4). Catalysed by glutamate dehydrogenase (NADP+): gdhA (CH53_1608); glutamate synthase (NADPH) large chain: CH53_2269; glutamate synthase (NADPH) small chain: CH53_2268.
* L-Glutamine => L-Glutamate. 2 L-Glutamate + NADP+ <=> L-Glutamine + 2-Oxoglutarate + NADPH + H+ (R00114, EC 1.4.1.13). Catalysed by glutamate synthase (NADPH) large chain: CH53_2269; glutamate synthase (NADPH) small chain: CH53_2268.
* CO2 => HCO3-. HCO3- + H+ <=> CO2 + H2O (R10092, EC 4.2.1.1). Catalysed by carbonic anhydrase: CH53_2567, CH53_2653, can (CH53_982); carbonic anhydrase: cah (CH53_274).
* Hydroxylamine => Ammonia. Ammonia + NAD+ + H2O <=> Hydroxylamine + NADH + H+ (R00143, EC 1.7.99.1). Catalysed by hydroxylamine reductase: hcp (CH53_183).

Other genes on the map
* narK (CH53_3683): nitrite transporter family protein [K02575]

This pathway is Nitrogen metabolism - Yersinia intermedia.
KEGG pathway yin00910
Class: Metabolism > Energy metabolism

Modules complete in this genome
* Dissimilatory nitrate reduction, nitrate => ammonia (M00530)
